Organism: Aquilegia oxysepala
Source: MapMan bin assignment (PLAZA 5.0)

Genes assigned to this bin (6):
Aqoxy3G04185_Aqoxy3G04186, Aqoxy7G03530, Aqoxy6G02869, Aqoxy2G02729, Aqoxy3G03336, Aqoxy2G02731

MapMan bin: Enzyme classification > EC_5 isomerases > EC_5.2 cis-trans-isomerase
Identifier: 50.5.2
Parent bin: Enzyme classification > EC_5 isomerases
